# RNA processing > organelle machinery > ribonuclease activities > endoribonuclease (YbeY)

Organism: Setaria viridis
Source: MapMan bin assignment (PLAZA 5.0)

Genes assigned to this bin (2):
- LOC117855091 (endoribonuclease YBEY, chloroplastic)
- LOC117865334 (endoribonuclease YBEY, chloroplastic)

Identifier: 16.11.1.9
Parent bin: RNA processing > organelle machinery > ribonuclease activities
